Pathway: Hedgehog signaling pathway - Oryctolagus cuniculus (rabbit)
KEGG pathway ocu04340
Organism: Oryctolagus cuniculus (rabbit) (Eukaryotes > Animals > Mammals > Lagomorpha)
Genes are placed on KEGG's reference pathway by orthology. The organism may not use every step.
Class: Environmental Information Processing > Signal transduction

The Hedgehog (Hh) signaling pathway has numerous roles in the control of cell proliferation, tissue patterning, stem cell maintenance and development. The primary cilium is an important center for transduction of the Hedgehog signal in vertebrates. In Hh's absence, the Ptch receptor localizes to the cilium, where it inhibits Smo activation. Gli proteins are phosphorylated by PKA, CKI and GSK3B and partially degraded into truncated Gli repressor form (GliR) that suppresses Hh target gene transcription in the nucleus. In Hh's presence, Ptch disappears from the cilium, and activated Smo contributes to the translocation of the protein complex Gli, Sufu, Kif7 to ciliary tip, where Gli dissociates from the negative regulator Sufu. The production of Gli activator form (GliA) occurs and the increased nuclear accumulation of GliA results in activation transcription of Hh target genes.

## Interactions and regulation (reference wiring, genes placed by orthology)
* PTCH1/PTCH2 inhibits SMO.
* GPR161 activates 3',5'-Cyclic AMP.
* 3',5'-Cyclic AMP activates PRKACA/PRKACB.
* PRKACA/PRKACB binds CSNK1A1 group (CSNK1A1, CSNK1G1, CSNK1G3, CSNK1D, CSNK1E, 100352479 [CSNK1A], 100356196 [CSNK1A]) and GSK3B.
* PRKACA/PRKACB activates GLI1/GLI2/GLI3 by phosphorylation.
* GLI1/GLI2/GLI3 binds SUFU.
* IHH/DHH/SHH binds DISP1.
* HHATL inhibits HHAT.
* IQCE binds the complex of EFCAB7 + EVC/EVC2.
* The complex of ARRB2/ARRB1 + KIF3A activates GLI1/GLI2/GLI3.
* KIF3A binds ARRB2/ARRB1.
* ARRB2/ARRB1 binds GPR161.
* HHIP inhibits IHH/DHH/SHH.
* IHH/DHH/SHH activates PTCH1/PTCH2 and GAS1 group (GAS1, LRP2, BOC, CDON).
* PTCH1/PTCH2 binds GAS1 group.
* MEGF8 inhibits SMO.
* MGRN1 inhibits SMO.
* MOSMO inhibits SMO.
* EVC/EVC2 binds SMO.
* SMO inhibits PRKACA/PRKACB.
* SMO binds ARRB2/ARRB1.
* GRK3/GRK2 binds CSNK1A1 group.
* GRK3/GRK2 activates SMO.
* CSNK1A1 group activates SMO by phosphorylation.
* GLI1/GLI2/GLI3 represses expression of GLI1/GLI2/GLI3, PTCH1/PTCH2, HHIP, CCND2 and BCL2.
* CUL1 binds FBXW11/BTRC.
* The complex of CUL1 + FBXW11/BTRC ubiquitinates GLI1/GLI2/GLI3.
* SMURF1/SMURF2 ubiquitinates PTCH1/PTCH2.
* The complex of CUL3 + SPOP/SPOPL ubiquitinates SUFU.
* CUL3 binds SPOP/SPOPL.
* The complex of SPOP/SPOPL + CUL3 ubiquitinates GLI1/GLI2/GLI3.
* GLI1/GLI2/GLI3 induces expression of GLI1/GLI2/GLI3, PTCH1/PTCH2, HHIP, CCND2 and BCL2.

## Genes
* PTCH1 (100345046): patched 1 [K06225]
* PTCH2 (100345434): patched 2 [K11101]
* SMO (100352661): smoothened, frizzled class receptor [K06226]
* GPR161 (100349764): G protein-coupled receptor 161 [K08439]
* PRKACA (100008815): protein kinase cAMP-activated catalytic subunit alpha [K04345; EC 2.7.11.11]
* PRKACB (100342212): protein kinase cAMP-activated catalytic subunit beta [K04345; EC 2.7.11.11]
* 100352479: casein kinase I [K08957; EC 2.7.11.1]
* CSNK1A1 (100009227): casein kinase 1 alpha 1 [K08957; EC 2.7.11.1]
* 100356196: casein kinase I-like [K08957; EC 2.7.11.1]
* CSNK1G1 (100351188): casein kinase 1 gamma 1 [K08958; EC 2.7.11.1]
* CSNK1G3 (100338724): casein kinase 1 gamma 3 [K08958; EC 2.7.11.1]
* CSNK1D (100338879): casein kinase 1 delta [K08959; EC 2.7.11.1]
* CSNK1E (100341681): casein kinase I [K08960; EC 2.7.11.1]
* GSK3B (100348842): glycogen synthase kinase 3 beta [K03083; EC 2.7.11.26]
* GLI1 (100358990): GLI family zinc finger 1 [K16797]
* GLI2 (100359289): GLI family zinc finger 2 [K16798]
* GLI3 (100355047): GLI family zinc finger 3 [K06230]
* SUFU (100345361): SUFU negative regulator of hedgehog signaling [K06229]
* HHIP (100344588): hedgehog interacting protein [K06231]
* CCND2 (100009036): cyclin D2 [K10151]
* BCL2 (103349397): BCL2, apoptosis regulator [K02161]
* CUL1 (100345752): cullin 1 [K03347]
* FBXW11 (100340737): F-box and WD repeat domain containing 11 [K03362]
* BTRC (100350519): beta-transducin repeat containing E3 ubiquitin protein ligase [K03362]
* HHAT (100348255): hedgehog acyltransferase [K24678; EC 2.3.1.-]
* HHATL (100349149): hedgehog acyltransferase-like [K24679]
* SHH (100352774): sonic hedgehog [K11988]
* IHH (100008942): indian hedgehog [K11989]
* DHH (100356790): desert hedgehog [K11990]
* DISP1 (100350276): dispatched RND transporter family member 1 [K24680]
* BOC (100347510): BOC cell adhesion associated, oncogene regulated [K20020]
* CDON (100339951): cell adhesion associated, oncogene regulated [K20033]
* GAS1 (103348501): growth arrest specific 1 [K06232]
* LRP2 (100346275): LDL receptor related protein 2 [K06233]
* MOSMO (100347398): chromosome 6 open reading frame, human C16orf52 [K23663]
* MEGF8 (100339684): multiple EGF like domains 8 [K23664]
* MGRN1 (100342669): mahogunin ring finger 1 [K10604; EC 2.3.2.27]
* SMURF1 (100353573): SMAD specific E3 ubiquitin protein ligase 1 [K04678; EC 2.3.2.26]
* SMURF2 (100358121): SMAD specific E3 ubiquitin protein ligase 2 [K04678; EC 2.3.2.26]
* GRK3 (100349708): G protein-coupled receptor kinase 3 [K00910; EC 2.7.11.15]
* GRK2 (103345045): G protein-coupled receptor kinase 2 [K00910; EC 2.7.11.15]
* EVC (103345885): EvC ciliary complex subunit 1 [K19605]
* EVC2 (103345886): EvC ciliary complex subunit 2 [K19608]
* EFCAB7 (100357078): EF-hand calcium binding domain 7 [K23852]
* IQCE (100356428): IQ motif containing E [K24677]
* ARRB2 (100341204): arrestin beta 2 [K04439]
* ARRB1 (100009235): arrestin beta 1 [K04439]
* KIF3A (100008869): kinesin family member 3A [K10394]
* CUL3 (100338738): cullin 3 [K03869]
* SPOP (100343929): speckle type BTB/POZ protein [K10523]
* SPOPL (100348644): speckle type BTB/POZ protein like [K10523]

## Compounds on the reference map, across all species
3',5'-Cyclic AMP

## Related pathways
* Ubiquitin mediated proteolysis

## References
* Xavier GM et al. Hedgehog receptor function during craniofacial development. Dev Biol 415:198-215 (2016) doi:10.1016/j.ydbio.2016.02.009
* Briscoe J and Therond PP. The mechanisms of Hedgehog signalling and its roles in development and disease. Nat Rev Mol Cell Biol 14:416-29 (2013) doi:10.1038/nrm3598
* Alman BA. The role of hedgehog signalling in skeletal health and disease. Nat Rev Rheumatol 11:552-60 (2015) doi:10.1038/nrrheum.2015.84
* Mooney CJ et al. Hedgehog and Resident Vascular Stem Cell Fate. Stem Cells Int 2015:468428 (2015) doi:10.1155/2015/468428
* Sasai N and Briscoe J. Primary cilia and graded Sonic Hedgehog signaling. Wiley Interdiscip Rev Dev Biol 1:753-72 (2012) doi:10.1002/wdev.43
* Heretsch P et al. Modulators of the hedgehog signaling pathway. Bioorg Med Chem 18:6613-24 (2010) doi:10.1016/j.bmc.2010.07.038
* Anderson E et al. Human limb abnormalities caused by disruption of hedgehog signaling. Trends Genet 28:364-73 (2012) doi:10.1016/j.tig.2012.03.012
* Rohatgi R and Scott MP. Cell biology. Arrestin' movement in cilia. Science 320:1726-7 (2008) doi:10.1126/science.1160448
* Yue S et al. Requirement of Smurf-mediated endocytosis of Patched1 in sonic hedgehog signal reception. Elife 3:e02555 (2014) doi:10.7554/eLife.02555
* Ok CY et al. Aberrant activation of the hedgehog signaling pathway in malignant hematological neoplasms. Am J Pathol 180:2-11 (2012) doi:10.1016/j.ajpath.2011.09.009
* Hsia EY et al. Regulation of Hedgehog signaling by ubiquitination. Front Biol (Beijing) 10:203-220 (2015) doi:10.1007/s11515-015-1343-5
* Pusapati GV et al. CRISPR Screens Uncover Genes that Regulate Target Cell Sensitivity to the Morphogen Sonic Hedgehog. Dev Cell 44:113-129.e8 (2018) doi:10.1016/j.devcel.2017.12.003
* Pusapati GV et al. EFCAB7 and IQCE regulate hedgehog signaling by tethering the EVC-EVC2 complex to the base of primary cilia. Dev Cell 28:483-96 (2014) doi:10.1016/j.devcel.2014.01.021
* Rodgers UR et al. Characterization of Hedgehog Acyltransferase Inhibitors Identifies a Small Molecule Probe for Hedgehog Signaling by Cancer Cells. ACS Chem Biol 11:3256-3262 (2016) doi:10.1021/acschembio.6b00896
